A KEGG organism pathway
Organism: Cytobacillus dafuensis (Prokaryotes > Bacteria > Bacilli > Cytobacillus)
The steps and any description are KEGG's general ones. This genome's genes are matched to them by orthology.
Only part of this genome's gene assignments is listed here.

[Reactions]
  3-[(3aS,4S,5R,7aS)-5-Hydroxy-7a-methyl-1-oxooctahydro-1H-inden-4-yl]-3-oxopropanoyl-CoA => Acetyl-CoA + (3aS,4S,5R,7aS)-5-Hydroxy-7a-methyl-1-oxooctahydro-1H-indene-4-carboxyl-CoA. 3-[(3aS,4S,5R,7aS)-5-Hydroxy-7a-methyl-1-oxooctahydro-1H-inden-4-yl]-3-oxopropanoyl-CoA + CoA <=> (3aS,4S,5R,7aS)-5-Hydroxy-7a-methyl-1-oxooctahydro-1H-indene-4-carboxyl-CoA + Acetyl-CoA (R13479, EC 2.3.1.16). Catalysed by acetyl-CoA acyltransferase: FSZ17_19375.
  9-Carboxy-6-methyl-3,7-dioxononanoyl-CoA => Acetyl-CoA + 7-Carboxy-4-methyl-5-oxoheptanoyl-CoA. 9-Carboxy-6-methyl-3,7-dioxononanoyl-CoA + CoA <=> 7-Carboxy-4-methyl-5-oxoheptanoyl-CoA + Acetyl-CoA (R13483, EC 2.3.1.16). Catalysed by acetyl-CoA acyltransferase: FSZ17_19375.
  3,24-Dioxocholest-4-en-26-oyl-CoA => Propanoyl-CoA + 3-Oxochol-4-en-24-oyl-CoA. 3,24-Dioxocholest-4-en-26-oyl-CoA + CoA <=> 3-Oxochol-4-en-24-oyl-CoA + Propanoyl-CoA (R13467, EC 2.3.1.16). Catalysed by acetyl-CoA acyltransferase: FSZ17_19375.
  3,22-Dioxochol-4-en-24-oyl-CoA => Acetyl-CoA + 3-Oxopregnene-20-carboxyl-CoA. 3,22-Dioxochol-4-en-24-oyl-CoA + CoA <=> 3-Oxopregnene-20-carboxyl-CoA + Acetyl-CoA (R13471, EC 2.3.1.16). Catalysed by acetyl-CoA acyltransferase: FSZ17_19375.

Name of this pathway: Steroid degradation - Cytobacillus dafuensis
KEGG pathway bda00984
Class: Metabolism > Xenobiotics biodegradation and metabolism
